Organism: Roseiarcus fermentans. Proteins placed by automatic annotation (unreviewed entries).

Member: enoyl-[acyl-carrier-protein] reductase (NADH) (EC 1.3.1.9). Genes: DFR50_11551 (A0A366FB90), DFR50_10644 (A0A366FN68), DFR50_10513 (A0A366FP03), DFR50_101273 (A0A366FX98)
  a 2,3-saturated acyl-[ACP] + NAD(+) = a (2E)-enoyl-[ACP] + NADH + H(+) [RHEA:10240]
Member: beta-ketoacyl-[acyl-carrier-protein] synthase III (EC 2.3.1.180). Genes: fabH (DFR50_11565, A0A366FBE2)
  malonyl-[ACP] + acetyl-CoA + H(+) = 3-oxobutanoyl-[ACP] + CO2 + CoA [RHEA:12080]
Member: 3-hydroxyacyl-[acyl-carrier-protein] dehydratase (EC 4.2.1.59); trans-2-decenoyl-[acyl-carrier-protein] isomerase (EC 5.3.3.14). Genes: fabA (DFR50_10511, A0A366FQQ4)
  a (3R)-hydroxyacyl-[ACP] = a (2E)-enoyl-[ACP] + H2O [RHEA:13097]
  (3R)-hydroxydecanoyl-[ACP] = (2E)-decenoyl-[ACP] + H2O [RHEA:41860]
  (2E)-decenoyl-[ACP] = (3Z)-decenoyl-[ACP] [RHEA:23568]
Member: 3-oxoacyl-[acyl-carrier-protein] reductase (EC 1.1.1.100). Genes: DFR50_11898 (A0A366F7H0)
  a (3R)-hydroxyacyl-[ACP] + NADP(+) = a 3-oxoacyl-[ACP] + NADPH + H(+) [RHEA:17397]
Member: beta-ketoacyl-[acyl-carrier-protein] synthase I (EC 2.3.1.41); beta-ketoacyl-[acyl-carrier-protein] synthase II (EC 2.3.1.179). Genes: DFR50_11896 (A0A366FA18)
  a fatty acyl-[ACP] + malonyl-[ACP] + H(+) = a 3-oxoacyl-[ACP] + holo-[ACP] + CO2 [RHEA:22836]
  (9Z)-hexadecenoyl-[ACP] + malonyl-[ACP] + H(+) = 3-oxo-(11Z)-octadecenoyl-[ACP] + holo-[ACP] + CO2 [RHEA:55040]
Other members. Genes: acpP (DFR50_11897, A0A366F9G3), DFR50_10786 (A0A366FNV4), DFR50_102127 (A0A366FV62)

Pathway: fatty acid biosynthesis (lipid metabolism) in Roseiarcus fermentans.
